# Cellular respiration > oxidative phosphorylation > NADH dehydrogenase complex > non-core modules > alpha subcomplex > component NDUFA3

Organism: Helianthus annuus
Source: MapMan bin assignment (PLAZA 5.0)

Genes assigned to this bin (3):
- HanXRQChr13g0423241
- HanXRQChr16g0521331
- HanXRQChr03g0093001

Identifier: 2.4.1.4.1.3
Parent bin: Cellular respiration > oxidative phosphorylation > NADH dehydrogenase complex > non-core modules > alpha subcomplex
